L-histidine biosynthesis in Arenimonas caeni

Class: Amino-acid biosynthesis. Proteins placed by automatic annotation (unreviewed entries).

Sub-pathway: L-histidine from 5-phospho-alpha-D-ribose 1-diphosphate
Step 1 of 9: ATP phosphoribosyltransferase (EC 2.4.2.17). Genes: hisG (C6N40_12550, A0A2P6M5Z5)
  1-(5-phospho-beta-D-ribosyl)-ATP + diphosphate = 5-phospho-alpha-D-ribose 1-diphosphate + ATP [RHEA:18473]
Step 3 of 9: phosphoribosyl-AMP cyclohydrolase (EC 3.5.4.19); phosphoribosyl-ATP diphosphatase (EC 3.6.1.31). Genes: hisI (C6N40_12585, A0A2P6M5Z6)
  1-(5-phospho-beta-D-ribosyl)-5'-AMP + H2O = 1-(5-phospho-beta-D-ribosyl)-5-[(5-phospho-beta-D-ribosylamino)methylideneamino]imidazole-4-carboxamide [RHEA:20049]
  1-(5-phospho-beta-D-ribosyl)-ATP + H2O = 1-(5-phospho-beta-D-ribosyl)-5'-AMP + diphosphate + H(+) [RHEA:22828]
Step 4 of 9: 1-(5-phosphoribosyl)-5-[(5-phosphoribosylamino)methylideneamino]imidazole-4-carboxamide isomerase (EC 5.3.1.16). Genes: hisA (C6N40_12575, A0A2P6M683)
  1-(5-phospho-beta-D-ribosyl)-5-[(5-phospho-beta-D-ribosylamino)methylideneamino]imidazole-4-carboxamide = 5-[(5-phospho-1-deoxy-D-ribulos-1-ylimino)methylamino]-1-(5-phospho-beta-D-ribosyl)imidazole-4-carboxamide [RHEA:15469]
Step 5 of 9: imidazole glycerol-phosphate synthase (EC 4.3.2.10). Genes: hisF (C6N40_12580, A0A2P6M604)
  5-[(5-phospho-1-deoxy-D-ribulos-1-ylimino)methylamino]-1-(5-phospho-beta-D-ribosyl)imidazole-4-carboxamide + L-glutamine = D-erythro-1-(imidazol-4-yl)glycerol 3-phosphate + 5-amino-1-(5-phospho-beta-D-ribosyl)imidazole-4-carboxamide + L-glutamate + H(+) [RHEA:24793]
Step 5 of 9: imidazole glycerol-phosphate synthase (EC 4.3.2.10); glutaminase (EC 3.5.1.2). Genes: hisH (C6N40_12570, A0A2P6M5Z9)
  5-[(5-phospho-1-deoxy-D-ribulos-1-ylimino)methylamino]-1-(5-phospho-beta-D-ribosyl)imidazole-4-carboxamide + L-glutamine = D-erythro-1-(imidazol-4-yl)glycerol 3-phosphate + 5-amino-1-(5-phospho-beta-D-ribosyl)imidazole-4-carboxamide + L-glutamate + H(+) [RHEA:24793]
  L-glutamine + H2O = L-glutamate + NH4(+) [RHEA:15889]
Step 6 of 9: imidazoleglycerol-phosphate dehydratase (EC 4.2.1.19); histidinol-phosphatase (EC 3.1.3.15). Genes: hisB (C6N40_12565, A0A2P6M5X9)
  D-erythro-1-(imidazol-4-yl)glycerol 3-phosphate = 3-(imidazol-4-yl)-2-oxopropyl phosphate + H2O [RHEA:11040]
  L-histidinol phosphate + H2O = L-histidinol + phosphate [RHEA:14465]
Step 7 of 9: histidinol-phosphate transaminase (EC 2.6.1.9). Genes: hisC (C6N40_12560, A0A2P6M603)
  L-histidinol phosphate + 2-oxoglutarate = 3-(imidazol-4-yl)-2-oxopropyl phosphate + L-glutamate [RHEA:23744]
Step 9 of 9: histidinol dehydrogenase (EC 1.1.1.23). Genes: hisD (C6N40_12555, A0A2P6M5Z7)
  L-histidinol + 2 NAD(+) + H2O = L-histidine + 2 NADH + 3 H(+) [RHEA:20641]
